# Amino acid metabolism > biosynthesis > serine family > non-photorespiratory serine

Organism: Saccharum spontaneum
Source: MapMan bin assignment (PLAZA 5.0)

Amino acid metabolism > biosynthesis > serine family > non-photorespiratory serine > phosphoglycerate dehydrogenase (12):
Sspon.05G0002180-1A, Sspon.05G0002180-2C, Sspon.05G0002180-3D, Sspon.05G0002190-1P, Sspon.06G0005440-1A, Sspon.06G0005440-2B, Sspon.06G0005440-3C, Sspon.06G0005440-4D, Sspon.08G0004560-1A, Sspon.08G0004560-2B, Sspon.08G0004560-3C, Sspon.08G0004560-4D

Amino acid metabolism > biosynthesis > serine family > non-photorespiratory serine > phosphoserine aminotransferase (3):
- Sspon.01G0003170-1A
- Sspon.01G0003170-2B
- Sspon.01G0003170-3C

Amino acid metabolism > biosynthesis > serine family > non-photorespiratory serine > phosphoserine phosphatase (2):
- Sspon.06G0017430-1A
- Sspon.06G0017430-2D

Identifier: 4.1.4.1
Parent bin: Amino acid metabolism > biosynthesis > serine family
Child terms with annotated genes: Amino acid metabolism > biosynthesis > serine family > non-photorespiratory serine > phosphoglycerate dehydrogenase (12); Amino acid metabolism > biosynthesis > serine family > non-photorespiratory serine > phosphoserine aminotransferase (3); Amino acid metabolism > biosynthesis > serine family > non-photorespiratory serine > phosphoserine phosphatase (2)
